One subsystem of EMBL GEMs Roseisalinus antarcticus CECT 7023, a genome-scale metabolic model of Roseisalinus antarcticus CECT 7023: 14 reactions and 3 genes.
The model file names no subsystems; reactions are grouped by the subsystem or pathway that their identifiers have in BiGG, VMH, KEGG or MetaCyc, so a group may be only a fragment of its pathway.

- Coenzyme A + C10:0-Medium-chain length Polyhydroxyalkanoate. → (R)-Hydroxydecanoyl-CoA + Medium-chain length Polyhydroxyalkanoate growing. in the cytosol. DPHAPC100, encoded by WP_085881056.1.
- (R)-Hydroxydecanoyl-CoA + Medium-chain length Polyhydroxyalkanoate growing. → Coenzyme A + C10:0-Medium-chain length Polyhydroxyalkanoate. in the cytosol. PHAPC100, encoded by WP_085877371.1 or WP_085879179.1.
- (R)-3-Hydroxydodecanoyl-CoA + Medium-chain length Polyhydroxyalkanoate growing. → Coenzyme A + C12:0-Medium-chain length Polyhydroxyalkanoate. in the cytosol. PHAPC120, encoded by WP_085877371.1 or WP_085879179.1.
- Coenzyme A + C12:0-Medium-chain length Polyhydroxyalkanoate. → (R)-3-Hydroxydodecanoyl-CoA + Medium-chain length Polyhydroxyalkanoate growing. in the cytosol. DPHAPC120, encoded by WP_085881056.1.
- (R)-Hydroxydodecanoyl-5-en-CoA + Medium-chain length Polyhydroxyalkanoate growing. → Coenzyme A + C12:1-Medium-chain length Polyhydroxyalkanoate. in the cytosol. PHAPC121, encoded by WP_085877371.1 or WP_085879179.1.
- Coenzyme A + C12:1-Medium-chain length Polyhydroxyalkanoate. → (R)-Hydroxydodecanoyl-5-en-CoA + Medium-chain length Polyhydroxyalkanoate growing. in the cytosol. DPHAPC121, encoded by WP_085881056.1.
- (R)-3-hydroxytetradecanoyl-coa + Medium-chain length Polyhydroxyalkanoate growing. → Coenzyme A + C14:0-Medium-chain length Polyhydroxyalkanoate. in the cytosol. PHAPC140, encoded by WP_085877371.1 or WP_085879179.1.
- Coenzyme A + C14:0-Medium-chain length Polyhydroxyalkanoate. → (R)-3-hydroxytetradecanoyl-coa + Medium-chain length Polyhydroxyalkanoate growing. in the cytosol. DPHAPC140, encoded by WP_085881056.1.
- (R)-3-hydroxy-cis-myristol-7-eoyl-CoA + Medium-chain length Polyhydroxyalkanoate growing. → Coenzyme A + C14:1-Medium-chain length Polyhydroxyalkanoate. in the cytosol. PHAPC141, encoded by WP_085877371.1 or WP_085879179.1.
- Coenzyme A + C14:1-Medium-chain length Polyhydroxyalkanoate. → (R)-3-hydroxy-cis-myristol-7-eoyl-CoA + Medium-chain length Polyhydroxyalkanoate growing. in the cytosol. DPHAPC141, encoded by WP_085881056.1.
- (R)-Hydroxyhexanoyl-CoA + Medium-chain length Polyhydroxyalkanoate growing. → Coenzyme A + C6:0-Medium-chain length Polyhydroxyalkanoate in the cytosol. PHAPC60, encoded by WP_085877371.1 or WP_085879179.1.
- Coenzyme A + C6:0-Medium-chain length Polyhydroxyalkanoate → (R)-Hydroxyhexanoyl-CoA + Medium-chain length Polyhydroxyalkanoate growing. in the cytosol. DPHAPC60, encoded by WP_085881056.1.
- (R)-Hydroxyoctanoyl-CoA + Medium-chain length Polyhydroxyalkanoate growing. → Coenzyme A + C8:0-Medium-chain length Polyhydroxyalkanoate. in the cytosol. PHAPC80, encoded by WP_085877371.1 or WP_085879179.1.
- Coenzyme A + C8:0-Medium-chain length Polyhydroxyalkanoate. → (R)-Hydroxyoctanoyl-CoA + Medium-chain length Polyhydroxyalkanoate growing. in the cytosol. DPHAPC80, encoded by WP_085881056.1.

Subsystem: PHAs Metabolism